Organism: Fusarium pseudoanthophilum. Proteins placed by automatic annotation (unreviewed entries).

Member: succinate-semialdehyde dehydrogenase (NAD(+)) (EC 1.2.1.24); succinate-semialdehyde dehydrogenase [NAD(P)(+)] (EC 1.2.1.16); succinate-semialdehyde dehydrogenase (NADP(+)) (EC 1.2.1.79). Genes: FPANT_12899 (A0A8H5KEA4), FPANT_9658 (A0A8H5NV28), FPANT_4030 (A0A8H5PIH9)
  succinate semialdehyde + NAD(+) + H2O = succinate + NADH + 2 H(+) [RHEA:13217]
  succinate semialdehyde + NADP(+) + H2O = succinate + NADPH + 2 H(+) [RHEA:13213]

Pathway: 4-aminobutanoate degradation (amino-acid degradation) in Fusarium pseudoanthophilum.
